Organism: Polaribacter porphyrae. Proteins placed by automatic annotation (unreviewed entries).

Sub-pathway: glutaryl-CoA from L-lysine
Step 6 of 6: dihydrolipoyllysine-residue succinyltransferase (EC 2.3.1.61). Genes: BTO18_14265 (A0A2S7WSH2)
  N(6)-[(R)-dihydrolipoyl]-L-lysyl-[protein] + succinyl-CoA = N(6)-[(R)-S(8)-succinyldihydrolipoyl]-L-lysyl-[protein] + CoA [RHEA:15213]

Pathway: L-lysine degradation via saccharopine pathway (amino-acid degradation) in Polaribacter porphyrae.
